A KEGG organism pathway
Organism: Azospirillum baldaniorum Sp245 (Prokaryotes > Bacteria > Alphaproteobacteria > Azospirillum)
Derived from the reference map by orthology, which does not show that the pathway is active here.

## Reactions
- L-Glutamate => L-Glutamyl 5-phosphate. ATP + L-Glutamate <=> ADP + L-Glutamyl 5-phosphate (R00239, EC 2.7.2.11). Catalysed by glutamate 5-kinase: proB (AZOBR_40323).
- L-Glutamyl 5-phosphate => L-Glutamate 5-semialdehyde. L-Glutamate 5-semialdehyde + Orthophosphate + NADP+ <=> L-Glutamyl 5-phosphate + NADPH + H+ (R03313, EC 1.2.1.41). Catalysed by glutamate-5-semialdehyde dehydrogenase: proA (AZOBR_40319).

The pathway described above: Carbapenem biosynthesis - Azospirillum baldaniorum Sp245
KEGG pathway abs00332
Class: Metabolism > Biosynthesis of other secondary metabolites

Carbapenems are broad-spectrum beta-lactam antibiotics, which are often considered as the antibiotics of last resort. A naturally occurring carbapenem, thienamycin, was first discovered in Streptomyces cattleya. This diagram shows how a simple carbapenem, carbapenem-3-carboxylate, is synthesized from malonyl-CoA and pyrroline-5-carboxylate. For structurally complex carbapenems, such as thienamycin, olivanic acid, epi-thienamycin and carbapenems of the OA-6129 group, uncertainty remains about the mechanism and timing for the inversion of the C-5 carbapenam bridgehead, the desaturation of the C-2/C-3 bond and the attachment of the C-2 and C-6 side chains.
